A KEGG organism pathway
Organism: Gallus gallus (chicken) (Eukaryotes > Animals > Birds > Galliformes)
Derived from the reference map by orthology, which does not show that the pathway is active here.

## Interactions and regulation (reference wiring, genes placed by orthology)
- Key: -> activation, -| inhibition, => induced expression, =| repressed expression, --- binding, -+- dissociation, ..> indirect effect, -/- lost interaction, ... state change.
- TGFB1/TGFB2/TGFB3 -> TGFBR1/TGFBR2/TGFBR2L
- TGFBR1/TGFBR2/TGFBR2L -> SMAD2/SMAD2W/SMAD3
- SMAD2/SMAD2W/SMAD3 => CDKN2B
- CDKN2B -| the complex of CDK6 + CCND1/CCND2/CCND3
- the complex of CDK6 + CCND1/CCND2/CCND3 -| RB1/RBL1/RBL2 (phosphorylation)
- RB1/RBL1/RBL2 -| E2F1 group (E2F1, E2F2, E2F3, E2F5, E2F4)
- E2F1 group => MYBL2; FOXM1
- MYBL2 --- LIN9 group (LIN9, LIN52, LIN54, RBBP4)
- FOXM1 --- LIN9 group
- CDK6 --- CCND1/CCND2/CCND3
- PIK3CA group (PIK3CA, PIK3CD, PIK3CB, PIK3R3, PIK3R2, PIK3R1) -| FOXO1/FOXO3 (indirect effect)
- FOXO1/FOXO3 --- SMAD2/SMAD2W/SMAD3
- MHCY10 group (MHCY10, MHCY58, MHCY37, MHCY13, MHCY65, MHCY11, BF2, MHCY38, MHCY3, BF1) => CDKN1A/CDKN1AL (indirect effect)
- CDKN1A/CDKN1AL -| the complex of CDK2 + CCNE1/CCNE2
- the complex of CDK2 + CCNE1/CCNE2 -| RB1/RBL1/RBL2 (phosphorylation)
- SIRT1 -| FOXO3
- FOXO3 => CDKN1A/CDKN1AL
- CDKN1A/CDKN1AL -| the complex of CDK2 + CCNA2/CCNA1; the complex of CDK2 + CCNE1/CCNE2; the complex of CDK6 + CCND1/CCND2/CCND3
- the complex of CDK6 + CCND1/CCND2/CCND3 -| RB1/RBL1/RBL2 (phosphorylation)
- the complex of CDK2 + CCNE1/CCNE2 -| RB1/RBL1/RBL2 (phosphorylation)
- the complex of CDK2 + CCNA2/CCNA1 -> MYBL2 (phosphorylation)
- PTEN -| Phosphatidylinositol-3,4,5-trisphosphate
- Phosphatidylinositol-3,4,5-trisphosphate -> AKT1/AKT3/101750560 [AKT]
- AKT1/AKT3/101750560 [AKT] -| FOXO3; TSC1/TSC2 (phosphorylation)
- TSC1/TSC2 -| RHEB
- RHEB -> MTOR
- the complex of SMAD2/SMAD2W/SMAD3 + FOXO1/FOXO3 => CDKN1A/CDKN1AL
- CDK2 --- CCNE1/CCNE2
- KRAS group (KRAS, NRAS, RRAS, MRAS, HRAS) -> PIK3CA group; RASSF5; RAF1
- KRAS group -> Hydroxyl radical/Hydrogen peroxide
- PIK3CA group -> Phosphatidylinositol-3,4,5-trisphosphate
- RASSF5 -> HIPK3/HIPK2/HIPK1; PPP1CB/PPP1CC/PPP1CA
- PPP1CB/PPP1CC/PPP1CA -> RB1/RBL1/RBL2 (dephosphorylation)
- RAF1 -> MAP2K1/MAP2K2 (phosphorylation)
- MAP2K1/MAP2K2 -> MAPK3 (phosphorylation)
- MAPK3 -> ETS1; MAPK11 group (MAPK11, MAPK14, MAPK12, MAPK13) (phosphorylation)
- Hydroxyl radical/Hydrogen peroxide -> MAP2K3/MAP2K6
- MAP2K3/MAP2K6 -> MAPK11 group (phosphorylation)
- the complex of RASSF5 + FBXW11/BTRC -| MDM2
- the complex of MRE11 + RAD50 + NBN --- RAD50
- the complex of MRE11 + RAD50 + NBN -> ATM (phosphorylation)
- ATM -| SQSTM1
- ATM -> CHEK2 (phosphorylation)
- SQSTM1 -| GATA4
- GATA4 => TRAF3IP2
- TRAF3IP2 -> NFKB1/RELA (indirect effect)
- the complex of RAD9A/RAD9B + RAD1 + HUS1 --- RAD1
- the complex of RAD9A/RAD9B + RAD1 + HUS1 -> ATR (phosphorylation)
- ATR -> CHEK1 (phosphorylation)
- ATR -| SQSTM1
- CHEK1 -| CDC25A (phosphorylation)
- CDC25A -> the complex of CDK1 + CCNB1/CCNB3; the complex of CDK2 + CCNE1/CCNE2; the complex of CDK6 + CCND1/CCND2/CCND3
- the complex of CDK2 + CCNE1/CCNE2 -| RB1/RBL1/RBL2 (phosphorylation)
- the complex of CDK6 + CCND1/CCND2/CCND3 -| RB1/RBL1/RBL2 (phosphorylation)
- GADD45A/GADD45G/GADD45B -| the complex of CDK1 + CCNB1/CCNB3
- CDK2 --- CCNA2/CCNA1
- CDK1 --- CCNB1/CCNB3
- Sirolimus -| MTOR
- MTOR -| EIF4EBP1 (phosphorylation)
- MAPKAPK2 -| ZFP36L1/ZFP36L2 (phosphorylation)
- Calcium cation -> CALM1 group (CALM1, CALML3, CALM2, CALML4); CAPN11/CAPN1/CAPN2
- CALM1 group -> PPP3CB group (PPP3CB, PPP3CA, PPP3CC, PPP3R1)
- PPP3CB group -> NFATC1/NFATC2/NFATC3 (dephosphorylation)
- SLC25A4/SLC25A6/SLC25A5 --- the complex of SLC25A4/SLC25A6/SLC25A5 + VDAC1/VDAC2/VDAC3 + PPID

## Genes
- TGFB1 (100873157): transforming growth factor beta-1 proprotein precursor [K13375]
- TGFB2 (421352): transforming growth factor beta-2 precursor [K13376]
- TGFB3 (396438): transforming growth factor beta-3 proprotein preproprotein [K13377]
- TGFBR1 (374094): TGF-beta receptor type-1 precursor [K04674; EC 2.7.11.30]
- TGFBR2 (396399): TGF-beta receptor type-2 precursor [K04388; EC 2.7.11.30]
- TGFBR2L (424261): TGF-beta receptor type-2 isoform X2 [K04388; EC 2.7.11.30]
- SMAD2 (395247): mothers against decapentaplegic homolog 2 [K04500]
- SMAD2W (769000): mothers against decapentaplegic homolog 2 isoform X1 [K04500]
- SMAD3 (395132): mothers against decapentaplegic homolog 3 [K23605]
- CDKN2B (395076): cyclin-dependent kinase 4 inhibitor [K04685]
- CDK6 (420558): cyclin-dependent kinase 6 [K02091; EC 2.7.11.22]
- CCND1 (396341): G1/S-specific cyclin-D1 [K04503]
- CCND2 (374047): G1/S-specific cyclin-D2 [K10151]
- CCND3 (419928): G1/S-specific cyclin-D3 [K10152]
- RB1 (386582): retinoblastoma-associated protein [K06618]
- RBL1 (419126): retinoblastoma-like protein 1 isoform X2 [K04681]
- RBL2 (425111): retinoblastoma-like protein 2 [K16332]
- E2F1 (396142): transcription factor E2F1 [K17454]
- E2F2 (425366): LOW QUALITY PROTEIN: transcription factor E2F2 [K09389]
- E2F3 (420824): transcription factor E2F3 isoform X2 [K06620]
- E2F5 (420206): transcription factor E2F5 [K04682]
- E2F4 (769430): transcription factor E2F4 [K04682]
- PIK3CA (424971): phosphatidylinositol 4,5-bisphosphate 3-kinase catalytic subunit alpha isoform [K00922; EC 2.7.1.153]
- PIK3CD (419444): phosphatidylinositol 4,5-bisphosphate 3-kinase catalytic subunit delta isoform [K00922; EC 2.7.1.153]
- PIK3CB (424826): phosphatidylinositol 4,5-bisphosphate 3-kinase catalytic subunit beta isoform [K00922; EC 2.7.1.153]
- PIK3R3 (429096): phosphatidylinositol 3-kinase regulatory subunit gamma isoform X2 [K02649]
- PIK3R2 (771142): phosphatidylinositol 3-kinase regulatory subunit beta [K02649]
- PIK3R1 (427171): phosphatidylinositol 3-kinase regulatory subunit alpha isoform X2 [K02649]
- FOXO1 (374231): forkhead box protein O1 [K07201]
- FOXO3 (421769): forkhead box protein O3 [K09408]
- CDKN1A (378914): cyclin-dependent kinase inhibitor 1 [K06625]
- CDKN1AL (101751545): cyclin-dependent kinase inhibitor 1 isoform X1 [K06625]
- CDK2 (100529062): cyclin-dependent kinase 2 [K02206; EC 2.7.11.22]
- CCNE1 (426117): G1/S-specific cyclin-E1 [K06626]
- CCNE2 (420231): G1/S-specific cyclin-E2 [K06626]
- MHCY10 (417057): class I histocompatibility antigen, F10 alpha chain [K06751]
- MHCY58 (417067): class I histocompatibility antigen, F10 alpha chain-like isoform X1 [K06751]
- MHCY37 (100859134): class I histocompatibility antigen, F10 alpha chain [K06751]
- MHCY13 (100859374): class I histocompatibility antigen, F10 alpha chain isoform X1 [K06751]
- MHCY65 (107049124): class I histocompatibility antigen, F10 alpha chain-like isoform X1 [K06751]
- MHCY11 (107050538): class I histocompatibility antigen, F10 alpha chain-like isoform X2 [K06751]
- BF2 (425389): Major histocompatibility complex class I antigen BF2 precursor [K06751]
- MHCY38 (427746): MHC class I antigen YF5 precursor [K06751]
- MHCY3 (430600): class I histocompatibility antigen, F10 alpha chain-like [K06751]
- BF1 (693260): MHC BF1 class I precursor [K06751]
- KRAS (418207): GTPase KRas [K07827]
- NRAS (419885): GTPase NRas precursor [K07828]
- RRAS (423062): ras-related protein R-Ras2 [K07830]
- MRAS (395149): ras-related protein M-Ras [K07831]
- HRAS (396229): GTPase HRas precursor [K02833]
- AKT1 (395928): RAC-alpha serine/threonine-protein kinase [K04456; EC 2.7.11.1]
- AKT3 (421497): RAC-gamma serine/threonine-protein kinase isoform X1 [K04456; EC 2.7.11.1]
- 101750560: RAC-beta serine/threonine-protein kinase [K04456; EC 2.7.11.1]
- TSC1 (417166): hamartin isoform X2 [K07206]
- TSC2 (416552): tuberin isoform X1 [K07207]
- RHEB (420434): GTP-binding protein Rheb isoform X1 [K07208]
- MTOR (419455): serine/threonine-protein kinase mTOR [K07203; EC 2.7.11.1]
- PTEN (423675): phosphatidylinositol 3,4,5-trisphosphate 3-phosphatase and dual-specificity protein phosphatase PTEN [K01110; EC 3.1.3.16, 3.1.3.48, 3.1.3.67]
- SIRT1 (423646): NAD-dependent protein deacetylase sirtuin-1 [K11411; EC 2.3.1.286]
- CCNA2 (396172): cyclin-A2 [K06627]
- CCNA1 (418901): cyclin-A1 [K06627]
- MYBL2 (396258): myb-related protein [K21769]
- LIN9 (421316): protein lin-9 homolog [K21773]
- LIN52 (423346): protein lin-52 homolog [K21775]
- LIN54 (422595): protein lin-54 homolog isoform X2 [K21776]
- RBBP4 (395658): histone-binding protein RBBP4 [K10752]
- FOXM1 (430534): forkhead box protein M1 [K09406]
- MYC (420332): myc proto-oncogene protein [K04377]
- MDM2 (395609): E3 ubiquitin-protein ligase Mdm2 [K06643; EC 2.3.2.27]
- RASSF5 (419844): ras association domain-containing protein 5 [K08015]
- FBXW11 (416181): F-box/WD repeat-containing protein 11 [K03362]
- BTRC (423854): F-box/WD repeat-containing protein 1A isoform X4 [K03362]
- HIPK3 (421597): homeodomain-interacting protein kinase 3 [K08826; EC 2.7.11.1]
- HIPK2 (374138): homeodomain-interacting protein kinase 2 isoform X6 [K08826; EC 2.7.11.1]
- HIPK1 (419880): homeodomain-interacting protein kinase 1 isoform X1 [K08826; EC 2.7.11.1]
- PPP1CB (396019): serine/threonine-protein phosphatase PP1-beta catalytic subunit [K06269; EC 3.1.3.16]
- PPP1CC (416872): serine/threonine-protein phosphatase PP1-gamma catalytic subunit [K06269; EC 3.1.3.16]
- PPP1CA (100858156): serine/threonine-protein phosphatase PP1-alpha catalytic subunit [K06269; EC 3.1.3.16]
- RAF1 (396245): RAF proto-oncogene serine/threonine-protein kinase [K04366; EC 2.7.11.1]
- MAP2K1 (415549): dual specificity mitogen-activated protein kinase kinase 1 [K04368; EC 2.7.12.2]
- MAP2K2 (396349): dual specificity mitogen-activated protein kinase kinase 2 [K04369; EC 2.7.12.2]
- MAPK3 (373953): mitogen-activated protein kinase 1 [K04371; EC 2.7.11.24]
- ETS1 (396235): protein C-ets-1 [K02678]
- MAP2K3 (416496): dual specificity mitogen-activated protein kinase kinase 3 [K04432; EC 2.7.12.2]
- MAP2K6 (417445): dual specificity mitogen-activated protein kinase kinase 6 isoform X1 [K04433; EC 2.7.12.2]
- MAPK11 (417739): mitogen-activated protein kinase 11 [K04441; EC 2.7.11.24]
- MAPK14 (421183): mitogen-activated protein kinase 14 isoform X1 [K04441; EC 2.7.11.24]
- MAPK12 (769763): mitogen-activated protein kinase 12 [K04441; EC 2.7.11.24]
- MAPK13 (771145): mitogen-activated protein kinase 13 isoform X1 [K04441; EC 2.7.11.24]
- GADD45A (693255): growth arrest and DNA damage-inducible protein GADD45 alpha [K04402]
- GADD45G (429929): growth arrest and DNA damage-inducible protein GADD45 gamma [K04402]
- GADD45B (100859853): growth arrest and DNA damage-inducible protein GADD45 beta [K04402]
- CDK1 (396252): cyclin-dependent kinase 1 [K02087; EC 2.7.11.22, 2.7.11.23]
- CCNB1 (415400): G2/mitotic-specific cyclin-B2 [K21770]
- CCNB3 (396167): G2/mitotic-specific cyclin-B3 [K21771]
- MRE11 (395555): double-strand break repair protein MRE11 [K10865]
- RAD50 (416329): DNA repair protein RAD50 isoform X1 [K10866; EC 3.6.-.-]
- NBN (374246): nibrin [K10867]
- ATM (395401): serine-protein kinase ATM [K04728; EC 2.7.11.1]
- CHEK2 (768913): serine/threonine-protein kinase Chk2 [K06641; EC 2.7.11.1]
- RAD9A (404777): cell cycle checkpoint control protein RAD9A [K10994; EC 3.1.11.2]
- RAD9B (416868): cell cycle checkpoint control protein RAD9B isoform X1 [K10995]
- RAD1 (427432): cell cycle checkpoint protein RAD1 [K02830; EC 3.1.11.2]
- HUS1 (428471): checkpoint protein HUS1 isoform X4 [K10903]
- ATR (424777): serine/threonine-protein kinase ATR [K06640; EC 2.7.11.1]
- CHEK1 (374260): serine/threonine-protein kinase Chk1 [K02216; EC 2.7.11.1]
- CDC25A (420375): M-phase inducer phosphatase 1 [K06645; EC 3.1.3.48]
- SQSTM1 (770805): sequestosome-1 isoform X1 [K14381]
- GATA4 (396392): transcription factor GATA-4 [K09183]
- TRAF3IP2 (421752): adapter protein CIKS isoform X4 [K21124]
- NFKB1 (396033): nuclear factor NF-kappa-B p105 subunit [K02580]
- RELA (396027): transcription factor p65 [K04735]
- IL6 (395337): interleukin-6 precursor [K05405]
- IL8L2 (396495): interleukin-8 precursor [K10030]
- IL8L1 (395872): interleukin-8 precursor [K10030]
- IGFBP3 (420790): insulin-like growth factor-binding protein 3 precursor [K10138]
- EIF4EBP1 (426773): eukaryotic translation initiation factor 4E-binding protein 1 [K07205]
- MAPKAPK2 (419847): MAP kinase-activated protein kinase 2 isoform X1 [K04443; EC 2.7.11.1]
- ZFP36L1 (101751828): mRNA decay activator protein ZFP36L1 [K18753]
- ZFP36L2 (107052930): mRNA decay activator protein ZFP36L2 [K18753]
- CACNA1D (395895): voltage-dependent L-type calcium channel subunit alpha-1D [K04851]
- TRPV4 (395427): transient receptor potential cation channel subfamily V member 4 [K04973]
- TRPM7 (427502): transient receptor potential cation channel subfamily M member 7 [K04982; EC 2.7.11.1]
- CAPN11 (396240): calpain-1 catalytic subunit [K01367; EC 3.4.22.52]
- CAPN1 (693249): calpain-1 catalytic subunit [K01367; EC 3.4.22.52]
- CAPN2 (395963): calpain-2 catalytic subunit precursor [K03853; EC 3.4.22.53]
- CALM1 (396523): neo-calmodulin [K02183]
- CALML3 (416692): calmodulin, striated muscle [K02183]
- CALM2 (395855): calmodulin [K02183]
- CALML4 (427515): calmodulin-like protein 4 [K02183]
- PPP3CB (378890): serine/threonine-protein phosphatase 2B catalytic subunit beta isoform [K04348; EC 3.1.3.16]
- PPP3CA (395113): serine/threonine-protein phosphatase 2B catalytic subunit alpha isoform isoform X1 [K04348; EC 3.1.3.16]
- PPP3CC (101748851): serine/threonine-protein phosphatase 2B catalytic subunit gamma isoform isoform X1 [K04348; EC 3.1.3.16]
- PPP3R1 (378804): calcineurin subunit [K06268]
- NFATC1 (420815): nuclear factor of activated T-cells, cytoplasmic 1 isoform X9 [K04446]
- NFATC2 (419346): nuclear factor of activated T-cells, cytoplasmic 2 isoform X2 [K17332]
- NFATC3 (415711): nuclear factor of activated T-cells, cytoplasmic 3 isoform X1 [K17333]
- ITPR1 (395412): inositol 1,4,5-trisphosphate receptor type 1 [K04958]
- ITPR2 (418212): inositol 1,4,5-trisphosphate receptor type 2 isoform X1 [K04959]
- ITPR3 (419910): inositol 1,4,5-trisphosphate receptor type 3 isoform X1 [K04960]
- SLC25A4 (422546): ADP/ATP translocase 1 [K05863]
- SLC25A6 (374072): ADP/ATP translocase 3 [K05863]
- SLC25A5 (772225): ADP/ATP translocase 2 [K05863]
- PPID (428725): peptidyl-prolyl cis-trans isomerase [K05864; EC 5.2.1.8]
- [EC:5.2.1.8]
- VDAC1 (416320): voltage-dependent anion-selective channel protein 1 [K05862]
- VDAC2 (395498): voltage-dependent anion-selective channel protein 2 [K15040]
- VDAC3 (426793): voltage-dependent anion-selective channel protein 3 isoform X2 [K15041]
- MCU (428942): calcium uniporter protein, mitochondrial isoform X1 [K20858]

This pathway is Cellular senescence - Gallus gallus (chicken).
KEGG pathway gga04218
Class: Cellular Processes > Cell growth and death

Cellular senescence is a state of irreversible cellular arrest and can be triggered by a number of factors, such as telomere shortening, oncogene activation, irradiation, DNA damage and oxidative stress. It is characterized by enlarged flattened morphology, senescence-associated beta-galactosidase (SA-b-gal) activity, secretion of inflammatory cytokines, growth factors and matrix metalloproteinases, as part of the senescence-associated secretory phenotype (SASP). Cellular senescence is functionally associated with many biological processes including aging, tumor suppression, placental biology, embryonic development, and wound healing.
